Tricarboxylic acid cycle in Helicobacter macacae MIT 99-5501

Class: Carbohydrate metabolism. Proteins placed by automatic annotation (unreviewed entries).

Sub-pathway: (S)-malate from fumarate
Step 1 of 1: fumarate hydratase (EC 4.2.1.2). Genes: fumC (HMPREF2086_00128, V8CBP8)
  (S)-malate = fumarate + H2O [RHEA:12460]

Sub-pathway: oxaloacetate from (S)-malate (quinone route)
Step 1 of 1: malate dehydrogenase (quinone) (EC 1.1.5.4). Genes: HMPREF2086_00587 (V8CDR9)
  (S)-malate + a quinone = a quinol + oxaloacetate [RHEA:46012]

Sub-pathway: isocitrate from oxaloacetate
Step 1 of 2: citrate synthase (unknown stereospecificity) (EC 2.3.3.16); citrate (Si)-synthase (EC 2.3.3.1). Genes: HMPREF2086_01399 (V8C860), HMPREF2086_00650 (V8C965)
  oxaloacetate + acetyl-CoA + H2O = citrate + CoA + H(+) [RHEA:16845]
Step 2 of 2: aconitate hydratase (EC 4.2.1.3); 2-methylisocitrate dehydratase (EC 4.2.1.99). Genes: HMPREF2086_00809 (V8CAF1)
  citrate = D-threo-isocitrate [RHEA:10336]
  (2S,3R)-3-hydroxybutane-1,2,3-tricarboxylate = 2-methyl-cis-aconitate + H2O [RHEA:17941]
